Chaperonin-mediated protein folding

Organism: Xenopus tropicalis
Source: Reactome R-XTR-390466; GO: protein folding (GO:0006457)

Inferred computationally, by protein orthology, from the curated human pathway; names of forms and residue numbers follow that pathway's proteins.

Evidence (PubMed): 11580265, 11868281, 12354605, 10753735, 12697815, 15519848, 18708324, 9630229

Part of: Protein folding
Sub-pathways:
- Cooperation of PDCL (PhLP1) and TRiC/CCT in G-protein beta folding
- Association of TriC/CCT with target proteins during biosynthesis

Members (sub-pathways included) (13): cct2, cct3, cct5, cct6a, cct7, cct8, gnb1, gnb3, gnb4, gnb5, pdcl, sphk1, tcp1